Menaquinone biosynthesis in Brasilonema sennae CENA114

Genome GCF_006968745.1 (Cyanobacteriota); 9 of 12 orthologous groups present.

- MenF, Isochorismate synthase (COG1169; EC 5.4.4.2): DP114_RS27840 (WP_169266717.1, 471 aa)
- MenD, 2-succinyl-5-enolpyruvyl-6-hydroxy-3-cyclohexene-1-carboxylate synthase (COG1165; EC 2.2.1.9): DP114_RS23260 (WP_171977242.1, 591 aa)
- MenH, 2-succinyl-6-hydroxy-2,4-cyclohexadiene-1-carboxylate synthase (COG0596; EC 4.2.99.20): DP114_RS01500 (WP_171975262.1, 295 aa), DP114_RS02605 (WP_171975368.1, 283 aa), DP114_RS05705 (WP_171975671.1, 242 aa), DP114_RS07060 (WP_169266053.1, 278 aa), DP114_RS07190 (WP_169265841.1, 299 aa), DP114_RS07695 (WP_169265704.1, 309 aa), DP114_RS09175 (WP_171975944.1, 304 aa), DP114_RS09725 (WP_169263169.1, 304 aa), DP114_RS09765 (WP_171975988.1, 299 aa), DP114_RS11005 (WP_171976090.1, 302 aa), DP114_RS11825 (WP_171976160.1, 296 aa), DP114_RS11905 (WP_171976167.1, 282 aa), DP114_RS14010 (WP_171976374.1, 311 aa), DP114_RS14205 (WP_171978194.1, 316 aa), DP114_RS15730 (WP_171976535.1, 315 aa), DP114_RS17095 (WP_171976666.1, 243 aa), DP114_RS17825 (WP_171976718.1, 272 aa), DP114_RS23200 (WP_246162686.1, 320 aa), DP114_RS23210 (WP_169264716.1, 295 aa), DP114_RS23950 (WP_169267320.1, 279 aa), DP114_RS25375 (WP_169268932.1, 301 aa), DP114_RS25430 (WP_171977442.1, 300 aa), DP114_RS25810 (WP_171978299.1, 284 aa), DP114_RS25940 (WP_171977483.1, 286 aa), DP114_RS26160 (WP_171977502.1, 288 aa), DP114_RS28110 (WP_171977686.1, 275 aa), DP114_RS28745 (WP_169265361.1, 274 aa), DP114_RS29040 (WP_169265644.1, 429 aa), DP114_RS29120 (WP_171977780.1, 282 aa), DP114_RS29135 (WP_171977782.1, 251 aa), DP114_RS29640 (WP_169266537.1, 300 aa), DP114_RS31270 (WP_171977981.1, 236 aa), DP114_RS32180 (WP_169264758.1, 300 aa)
- MenE/FadK, O-succinylbenzoic acid-CoA ligase (COG0318; EC 6.2.1.26): DP114_RS05470 (WP_171975648.1, 509 aa), DP114_RS17775 (WP_169267144.1, 715 aa), DP114_RS18325 (WP_171976769.1, 991 aa), DP114_RS18525 (WP_171976796.1, 1412 aa), DP114_RS20485 (WP_171976993.1, 2940 aa), DP114_RS26225 (WP_171977513.1, 2745 aa), DP114_RS27850 (WP_171977663.1, 471 aa), DP114_RS29015 (WP_169265649.1, 1805 aa), DP114_RS33080 (WP_169264161.1, 505 aa), DP114_RS35695 (WP_256379345.1, 311 aa)
- MenB, 1,4-dihydroxy-2-naphthoyl-CoA synthase (COG0447; EC 4.1.3.36): DP114_RS30115 (WP_169267916.1, 277 aa)
- FadM, 1,4-dihydroxy-2-naphthoyl-CoA hydrolase (COG0824; EC 3.1.2.28): DP114_RS06795 (WP_169263511.1, 166 aa), DP114_RS11845 (WP_171976161.1, 149 aa), DP114_RS27855 (WP_169266715.1, 148 aa)
- MenA, 1,4-dihydroxy-2-naphthoate polyprenyltransferase (COG1575; EC 2.5.1.74): DP114_RS30845 (WP_169265737.1, 303 aa)
- Add, 6-amino-6-deoxyfutalosine deaminase (COG1816; EC 3.5.4.40): DP114_RS21400 (WP_171977078.1, 345 aa)
- MtnN, Futalosine hydrolase (COG0775; EC 3.2.2.26): DP114_RS27440 (WP_171978318.1, 236 aa)
Not found in this genome: MenC (COG1441), MqnA (COG1427), MqnD (COG2107)
